One subsystem of cokagem C.okamuranus carotenoid curated, a genome-scale metabolic model of Cladosiphon okamuranus: 4 reactions and 35 genes.

- (S)-malate ⇌ fumarate + H2O in the cytosol. fumarase C, encoded by (g3749.t1) or (g15112.t1).
- NAD+ + (S)-malate ⇌ NADH + oxaloacetate + H+ in the cytosol. malate dehydrogenase, encoded by (g12706.t1) or (g14471.t1) or (g9621.t1) or (g15514.t1) or (g16860.t1) or (g17236.t1).
- oxaloacetate + ATP → phosphoenolpyruvate + ADP + CO2 in the cytosol. phosphoenolpyruvate carboxykinase (ATP), encoded by g14797.t1.
- an electron-transfer quinone + succinate → an electron-transfer quinol + fumarate in the cytosol. succinate dehydrogenase (ubiquinone), encoded by (g11063.t1) or (g10177.t1) or (g3924.t1) or (g17302.t1) or (g7468.t1) or (g5727.t1) or (g9512.t3) or (g9512.t2) or (g10164.t1) or (g7537.t1) or (g11912.t1) or (g15081.t1) or (g6566.t1) or (g10905.t1) or (g9512.t1) or (g13729.t1) or (g4710.t1) or (g7296.t1) or (g13730.t1) or (g10364.t2) or (g10364.t1) or (g7537.t2) or (g10165.t1) or (g4710.t2) or (g8977.t1) or (g3925.t1).

Subsystem: superpathway of glyoxylate cycle and fatty acid degradation